D-tagatose 6-phosphate degradation in Enterococcus italicus DSM 15952

Class: Carbohydrate metabolism. Proteins placed by automatic annotation (unreviewed entries).

Sub-pathway: D-glyceraldehyde 3-phosphate and glycerone phosphate from D-tagatose 6-phosphate
Step 1 of 2: tagatose-6-phosphate kinase (EC 2.7.1.144). Genes: pfkB (HMPREF9088_1497, E6LGK7), lacC (HMPREF9088_2285, E6LIU5)
  D-tagatofuranose 6-phosphate + ATP = D-tagatofuranose 1,6-bisphosphate + ADP + H(+) [RHEA:12420]
Step 2 of 2: tagatose-bisphosphate aldolase (EC 4.1.2.40). Genes: lacD (HMPREF9088_2284, E6LIU4)
  D-tagatofuranose 1,6-bisphosphate = D-glyceraldehyde 3-phosphate + dihydroxyacetone phosphate [RHEA:22948]
